# Secondary metabolism > phenolics > flavonoid biosynthesis > polyketide/acetate pathway > acetyl-CoA carboxylase (ACC)

Organism: Oryza sativa ssp. indica
Source: MapMan bin assignment (PLAZA 5.0)

Genes assigned to this bin (2):
- OsR498G0510360200.01
- OsR498G1018548100.01

Identifier: 9.2.2.1.4
Parent bin: Secondary metabolism > phenolics > flavonoid biosynthesis > polyketide/acetate pathway
